A KEGG organism pathway
Organism: Mus pahari (shrew mouse) (Eukaryotes > Animals > Mammals > Rodents)
The steps and any description are KEGG's general ones. This genome's genes are matched to them by orthology.

Interactions and regulation (reference wiring, genes placed by orthology)
* Key: -> activation, -| inhibition, => induced expression, =| repressed expression, --- binding, -+- dissociation, ..> indirect effect, -/- lost interaction, ... state change.
* the complex of Vcl + Tln2/Tln1 -> Actb/Actg1
* the complex of Itga5 + Itgb1 -> Src; Ptk2
* the complex of Itga5 + Itgb1 --- Actn1/Actn4; Ilk; Tln2/Tln1
* Tln2/Tln1 --- Vcl
* Ilk -> Actb/Actg1
* Actn1/Actn4 -> Actb/Actg1
* Ptk2 --- Tln2/Tln1
* Ptk2 -> Cttn/Hcls1; the complex of Bcar1 + Crkl/Crk; Pxn (phosphorylation)
* Ptk2 -> Rhoa/110326378 [RHOA] (indirect effect)
* Rhoa/110326378 [RHOA] -> Diaph1; Rock1/Rock2
* Diaph1 -> Actb/Actg1 (indirect effect)
* Rock1/Rock2 -> Myl2 group (Myl2, Myl7, Myl9, Myl10, Myl12b, Myl11, 110335459 [MYL12]) (phosphorylation)
* Myl2 group -> Actb/Actg1 (indirect effect)
* Pxn -> the complex of Bcar1 + Crkl/Crk
* Pxn -> Cdc42 (indirect effect)
* the complex of Bcar1 + Crkl/Crk -> Elmo1/Elmo2
* Cttn/Hcls1 -> Crkl/Crk; Actr2 group (Actr2, Actr3b, Actr3, Arpc5l, Arpc5, Arpc4, Arpc3, Arpc1b, Arpc1a, Arpc2)
* Actr2 group -> Actb/Actg1
* Src --- Tln2/Tln1
* Src -> Cttn/Hcls1; the complex of Bcar1 + Crkl/Crk; Pxn (phosphorylation)
* Src -> Rhoa/110326378 [RHOA] (indirect effect)
* the complex of Dock1 + Elmo1/Elmo2 -> Rac1
* Rac1 -> Wasf1/Wasf2
* Wasf1/Wasf2 -> Actr2 group
* Cdc42 --- Wasl
* Wasl -> Actr2 group
* Wasl --- Vcl
* Vcl --- Pfn2 group (Pfn2, Pfn4, Pfn1, Pfn3, 110314416 [PFN])
* 1-Phosphatidyl-1D-myo-inositol 5-phosphate -> Egfr
* Egfr -> Pik3ca group (Pik3ca, Pik3cd, Pik3cb, Pik3r3, Pik3r1, Pik3r2)
* Pik3ca group -> Phosphatidylinositol-3,4,5-trisphosphate
* Phosphatidylinositol-3,4,5-trisphosphate -> Cyth2 group (Cyth2, Cyth1, Cyth4, Cyth3); Akt2/Akt3/Akt1
* Cyth2 group -> Arf6
* Arf6 -> Arf1/110320355 [ARF1_2]/110331324 [ARF1_2]
* Arf1/110320355 [ARF1_2]/110331324 [ARF1_2] -> Wasf1/Wasf2
* Akt2/Akt3/Akt1 -> Mdm2 (phosphorylation)
* Akt2/Akt3/Akt1 -> Rps6kb2/Rps6kb1 (phosphorylation, indirect effect)
* Akt2/Akt3/Akt1 -| Foxo1 group (Foxo1, Foxo3, Foxo4, Foxo6); Gsk3a/Gsk3b (phosphorylation)
* Mdm2 -| Tp53
* Tp53 => Bcl2l1; Bcl2
* Atm -> Tp53
* Plcb4 group (Plcb4, Plcb2, Plcb1, Plcb3, Plcd4, Plcd1, Plcd3, Plce1, Plcg1, Plcg2, Plcz1) -> D-myo-Inositol 1,4,5-trisphosphate
* D-myo-Inositol 1,4,5-trisphosphate -> Itpr1/Itpr2/Itpr3
* Itpr1/Itpr2/Itpr3 -> Calcium cation
* Calcium cation -> Cast
* Cast -| the complex of Capns1 + Capn1/Capn2
* Capn1/Capn2 -| Tp53 (phosphorylation)
* Bnip3 -> Ppid
* the complex of Hk2 group (Hk2, Hkdc1, Hk1, Hk3) + Vdac1 -| Bax (indirect effect)
* Bax -> 110316223 [CYC]/110317786 [CYC]/110332378 [CYC] (indirect effect)
* Il1b -> Il1r1
* Il1r1 -> Traf6 (indirect effect)
* Traf6 -> the complex of Tab1/Tab2/Tab3 + Map3k7
* the complex of Tab1/Tab2/Tab3 + Map3k7 -> Chuk/Ikbkb (phosphorylation)
* Lipopolysaccharide -> Cd14
* Cd14 -> Tlr4
* Tlr4 -> Traf6 (indirect effect)
* Casp4 -> Il1b; Il18 (indirect effect)
* Tnf -> Tnfrsf1a
* Tnfrsf1a -> the complex of Traf2/Traf5 + Ripk1 + Tradd
* the complex of Traf2/Traf5 + Ripk1 + Tradd -> the complex of Tab1/Tab2/Tab3 + Map3k7
* Tlr5 -> Traf6 (indirect effect)
* the complex of Ube2n/110328103 [UBE2N] + Ube2v1 group (Ube2v1, Ube2v2, 110323491 [UBE2V], 110328456 [UBE2V]) -> Traf2/Traf5 (ubiquitination)
* Tnip1 -| Ikbkg
* the complex of Chuk/Ikbkb + Ikbkg phosphorylates Nfkbia/Nfkbib
* Nfkbia/Nfkbib -+- the complex of Nfkb1 + Rela
* the complex of Nfkb1 + Rela => Tnf; Tifa
* the complex of Rbx1/Cul1/Skp1 + Fbxw11/Btrc + Ube2d3 group (Ube2d3, Ube2d1, Ube2d4, Ube2d2, 110313641 [UBE2D], 110314009 [UBE2D], 110316544 [UBE2D], 110330589 [UBE2D]) -> Nfkbia/Nfkbib (ubiquitination)
* U2af1l4/U2af1 => Ccl5; Csf2; Il1b
* Diacylglycerol -> Prkcd/Prkce/Prkcq
* Prkcd/Prkce/Prkcq -> Traf2 (indirect effect)
* Traf2 -> Ripk1
* Ripk1 -> the complex of Tab1/Tab2/Tab3 + Map3k7
* the complex of Rbck1 + Rnf31 + Sharpin -> Ripk1 (ubiquitination)
* Diacylglycerol -> the complex of Bcl10 + Malt1 (indirect effect)
* the complex of Bcl10 + Malt1 -> Traf6
* D-glycero-beta-D-manno-Heptose 1,7-bisphosphate -> Tifa (indirect effect)
* Tifa -> Traf6
* the complex of Ube2v1 group + Ube2n/110328103 [UBE2N] -> Traf6
* the complex of Nod1 + Arhgef2 -> Ripk2
* Ripk2 -> Chuk/Ikbkb (phosphorylation)
* Ripk2 -> Mapk8/Mapk10/Mapk9 (indirect effect)
* Ripk2 => Bcl2 (indirect effect)
* Bcl2 -| Ppid
* Mapk8/Mapk10/Mapk9 -> Jun (phosphorylation)
* Cgas -> Sting1 via Cyclic GMP-AMP
* Arf1/110320355 [ARF1_2]/110331324 [ARF1_2] -> Sting1
* Sting1 -> Tbk1
* Tbk1 -> Irf3
* Irf3 => Ifnb1
* Mapk3/Mapk1 -> Rps6ka5 (phosphorylation)
* Rps6ka5 -> H3-4 group (H3-4, 110320846 [H3], 110322701 [H3], 110329114 [H3], 110329627 [H3], 110331670 [H3], 110333318 [H3], 110333929 [H3], 110333933 [H3], 110333938 [H3], 110334103 [H3], 110334276 [H3], 110334292 [H3], 110335052 [H3], 110336365 [H3]); Cbx3/110325096 [CBX3] (phosphorylation)
* the complex of Atg16l1 + Atg5 + Atg12 -> Map1lc3a/Map1lc3b
* Myd88 -> Tbk1 (indirect effect)
* Rragb group (Rragb, Rraga, Rragc, Rragd) -> Mtor/Rptor/Akt1s1
* 1-Phosphatidyl-1D-myo-inositol 3-phosphate --- Wipi1/Wipi2
* Wipi1/Wipi2 --- Tecpr1
* Tecpr1 --- Atg5
* Map1lc3a/Map1lc3b --- Sqstm1; Calcoco2
* Calcoco2 --- Uba52 group (Uba52, Rps27a, 110322831 [RP-L40e], 110323225 [RP-L40e], 110328299 [RP-L40e], 110331531 [RP-L40e], 110331651 [RP-L40e], 110318389 [RP-S27Ae], 110318483 [RP-S27Ae]); Septin2 group (Septin2, Septin12, Septin9, Septin3, Septin6, Septin11, Septin8, Septin7)
* Sqstm1 --- Uba52 group; Septin2 group
* C3 is linked to Atg16l1 (relation type not given)
* Atg16l1 is linked to Map1lc3a/Map1lc3b (relation type not given)
* Fnbp1/Fnbp1l -| Sqstm1; Calcoco2 (indirect effect)
* Naip/110315554 [NAIP]/110329294 [NAIP] -> Nlrc4
* Nlrc4 -> the complex of 110333045 [PYCARD] + Casp1
* Glmn -| Nlrp3; Nlrc4
* Nlrp3 -> the complex of 110333045 [PYCARD] + Casp1
* Casp1 -> Il1b; Il18

Genes
* Hk2 (110314383): hexokinase-2 isoform X1 [K00844; EC 2.7.1.1]
* Hkdc1 (110326557): putative hexokinase HKDC1 isoform X1 [K00844; EC 2.7.1.1]
* Hk1 (110326866): hexokinase-1 isoform X1 [K00844; EC 2.7.1.1]
* Hk3 (110334200): hexokinase-3 isoform X1 [K00844; EC 2.7.1.1]
* Pik3c3 (110332837): phosphatidylinositol 3-kinase catalytic subunit type 3 isoform X1 [K00914; EC 2.7.1.137]
* Pik3ca (110319750): phosphatidylinositol 4,5-bisphosphate 3-kinase catalytic subunit alpha isoform isoform X1 [K00922; EC 2.7.1.153]
* Pik3cd (110323448): phosphatidylinositol 4,5-bisphosphate 3-kinase catalytic subunit delta isoform isoform X1 [K00922; EC 2.7.1.153]
* Pik3cb (110327251): phosphatidylinositol 4,5-bisphosphate 3-kinase catalytic subunit beta isoform isoform X1 [K00922; EC 2.7.1.153]
* Plcg1 (110319649): 1-phosphatidylinositol 4,5-bisphosphate phosphodiesterase gamma-1 isoform X1 [K01116; EC 3.1.4.11]
* Capn1 (110316020): calpain-1 catalytic subunit [K01367; EC 3.4.22.52]
* Casp1 (110328145): caspase-1 [K01370; EC 3.4.22.36]
* Bax (110320030): apoptosis regulator BAX isoform X1 [K02159]
* Bcl2 (110321591): apoptosis regulator Bcl-2 [K02161]
* Nfkb1 (110319789): nuclear factor NF-kappa-B p105 subunit isoform X1 [K02580]
* Nfkbib (110325994): NF-kappa-B inhibitor beta [K02581]
* Pik3r3 (110322865): phosphatidylinositol 3-kinase regulatory subunit gamma isoform X1 [K02649]
* Pik3r1 (110328811): phosphatidylinositol 3-kinase regulatory subunit alpha isoform X1 [K02649]
* Pik3r2 (110336420): phosphatidylinositol 3-kinase regulatory subunit beta [K02649]
* Ripk1 (110333762): receptor-interacting serine/threonine-protein kinase 1 isoform X1 [K02861; EC 2.7.11.1]
* 110322831: ubiquitin-60S ribosomal protein L40-like isoform X1 [K02927]
* 110323225: ubiquitin-like isoform X1 [K02927]
* 110328299: ubiquitin-60S ribosomal protein L40-like isoform X1 [K02927]
* 110331531: ubiquitin-60S ribosomal protein L40-like isoform X1 [K02927]
* 110331651: ubiquitin-60S ribosomal protein L40-like isoform X1 [K02927]
* Uba52 (110336738): ubiquitin-60S ribosomal protein L40 [K02927]
* 110318389: ubiquitin-40S ribosomal protein S27a [K02977]
* 110318483: ubiquitin-40S ribosomal protein S27a [K02977]
* Rps27a (110330576): ubiquitin-40S ribosomal protein S27a [K02977]
* Gsk3b (110329614): glycogen synthase kinase-3 beta isoform X1 [K03083; EC 2.7.11.26]
* Skp1 (110331774): S-phase kinase-associated protein 1 [K03094]
* Tnf (110335791): tumor necrosis factor isoform X1 [K03156]
* Tnfrsf1a (110316225): tumor necrosis factor receptor superfamily member 1A [K03158]
* Tradd (110337608): tumor necrosis factor receptor type 1-associated DEATH domain protein [K03171]
* Traf2 (110318405): TNF receptor-associated factor 2 isoform X1 [K03173; EC 2.3.2.27]
* Traf6 (110318382): TNF receptor-associated factor 6 [K03175; EC 2.3.2.27]
* Cul1 (110316251): cullin-1 [K03347]
* Fbxw11 (110331061): F-box/WD repeat-containing protein 11 isoform X1 [K03362]
* Btrc (110337956): F-box/WD repeat-containing protein 1A isoform X1 [K03362]
* Capn2 (110321506): calpain-2 catalytic subunit [K03853; EC 3.4.22.53]
* Rbx1 (110334961): E3 ubiquitin-protein ligase RBX1 [K03868; EC 2.3.2.32]
* C3 (110335652): complement C3 [K03990]
* Cast (110328744): calpastatin [K04281]
* Egfr (110330480): epidermal growth factor receptor isoform X1 [K04361; EC 2.7.10.1]
* Mapk3 (110320020): mitogen-activated protein kinase 3 isoform X1 [K04371; EC 2.7.11.24]
* Mapk1 (110329343): mitogen-activated protein kinase 1 isoform X1 [K04371; EC 2.7.11.24]
* Il1r1 (110321407): interleukin-1 receptor type 1 [K04386]
* Cd14 (110333539): monocyte differentiation antigen CD14 [K04391]
* Rac1 (110339030): ras-related C3 botulinum toxin substrate 1 isoform X1 [K04392]
* Cdc42 (110322847): cell division control protein 42 homolog isoform X1 [K04393]
* Casp4 (110328019): caspase-4 [K04394; EC 3.4.22.57, 3.4.22.64]
* Tab1 (110334874): TGF-beta-activated kinase 1 and MAP3K7-binding protein 1 isoform X1 [K04403]
* Tab2 (110338176): LOW QUALITY PROTEIN: TGF-beta-activated kinase 1 and MAP3K7-binding protein 2 [K04404]
* Map3k7 (110338656): mitogen-activated protein kinase kinase kinase 7 isoform X1 [K04427; EC 2.7.11.25]
* Crkl (110329586): crk-like protein isoform X1 [K04438]
* Crk (110331717): adapter molecule crk isoform X1 [K04438]
* Mapk8 (110325466): mitogen-activated protein kinase 8 isoform X1 [K04440; EC 2.7.11.24]
* Mapk10 (110330449): mitogen-activated protein kinase 10 isoform X1 [K04440; EC 2.7.11.24]
* Mapk9 (110332652): mitogen-activated protein kinase 9 isoform X1 [K04440; EC 2.7.11.24]
* Mapk11 (110334495): mitogen-activated protein kinase 11 isoform X1 [K04441; EC 2.7.11.24]
* Mapk12 (110334829): mitogen-activated protein kinase 12 isoform X1 [K04441; EC 2.7.11.24]
* Mapk13 (110337896): mitogen-activated protein kinase 13 [K04441; EC 2.7.11.24]
* Mapk14 (110337946): mitogen-activated protein kinase 14 isoform X1 [K04441; EC 2.7.11.24]
* Rps6ka5 (110324254): ribosomal protein S6 kinase alpha-5 isoform X1 [K04445; EC 2.7.11.1]
* Jun (110323252): transcription factor AP-1 [K04448]
* Tp53 (110331731): cellular tumor antigen p53 isoform X1 [K04451]
* Akt2 (110317258): RAC-beta serine/threonine-protein kinase isoform X1 [K04456; EC 2.7.11.1]
* Akt3 (110322284): RAC-gamma serine/threonine-protein kinase [K04456; EC 2.7.11.1]
* Akt1 (110324386): RAC-alpha serine/threonine-protein kinase isoform X1 [K04456; EC 2.7.11.1]
* Chuk (110334538): inhibitor of nuclear factor kappa-B kinase subunit alpha [K04467; EC 2.7.11.10]
* 110326378: transforming protein RhoA-like isoform X1 [K04513]
* Rhoa (110327907): transforming protein RhoA isoform X1 [K04513]
* Rock1 (110333549): rho-associated protein kinase 1 [K04514; EC 2.7.11.39]
* Il1b (110319321): interleukin-1 beta isoform X1 [K04519]
* Bcl2l1 (110318630): bcl-2-like protein 1 [K04570]
* Rps6kb2 (110315992): ribosomal protein S6 kinase beta-2 [K04688; EC 2.7.11.1]
* Rps6kb1 (110331448): ribosomal protein S6 kinase beta-1 isoform X1 [K04688; EC 2.7.11.1]
* Atm (110327456): serine-protein kinase ATM isoform X1 [K04728; EC 2.7.11.1]
* Myd88 (110327862): myeloid differentiation primary response protein MyD88 [K04729]
* Nfkbia (110324484): NF-kappa-B inhibitor alpha [K04734]
* Rela (110317041): transcription factor p65 [K04735]
* Itpr1 (110317210): inositol 1,4,5-trisphosphate receptor type 1 isoform X1 [K04958]
* Itpr2 (110317251): inositol 1,4,5-trisphosphate receptor type 2 isoform X1 [K04959]
* Itpr3 (110338229): inositol 1,4,5-trisphosphate receptor type 3 [K04960]
* Tbk1 (110326206): serine/threonine-protein kinase TBK1 [K05410; EC 2.7.11.10]
* Irf3 (110332836): interferon regulatory factor 3 isoform X1 [K05411]
* Ifnb1 (110323346): interferon beta [K05415]
* Csf2 (110332438): granulocyte-macrophage colony-stimulating factor [K05427]
* Il18 (110328200): interleukin-18 isoform X1 [K05482]
* Actb (110313074): actin, cytoplasmic 1 [K05692]
* Actg1 (110331106): actin, cytoplasmic 2 [K05692]
* Actn1 (110324934): alpha-actinin-1 isoform X1 [K05699]
* Actn4 (110338744): alpha-actinin-4 isoform X1 [K05699]
* Vcl (110325180): vinculin isoform X1 [K05700]
* Src (110317793): proto-oncogene tyrosine-protein kinase Src isoform X1 [K05704; EC 2.7.10.2]
* Itgb1 (110337225): integrin beta-1 isoform X1 [K05719]
* Ptk2 (110334478): focal adhesion kinase 1 isoform X1 [K05725; EC 2.7.10.2]
* Bcar1 (110337447): breast cancer anti-estrogen resistance protein 1 isoform X1 [K05726]
* Diaph1 (110332926): protein diaphanous homolog 1 isoform X1 [K05740]
* Wasf2 (110322998): wiskott-Aldrich syndrome protein family member 2 [K05748]
* Wasf1 (110326371): wiskott-Aldrich syndrome protein family member 1 [K05753]
* Arpc5l (110318541): actin-related protein 2/3 complex subunit 5-like protein [K05754]
* Arpc5 (110321734): actin-related protein 2/3 complex subunit 5 isoform X1 [K05754]
* Arpc4 (110316323): actin-related protein 2/3 complex subunit 4 isoform X1 [K05755]
* Arpc3 (110312925): actin-related protein 2/3 complex subunit 3 [K05756]
* Arpc1b (110339090): actin-related protein 2/3 complex subunit 1B isoform X1 [K05757]
* Arpc1a (110339155): actin-related protein 2/3 complex subunit 1A [K05757]
* Arpc2 (110321362): actin-related protein 2/3 complex subunit 2 isoform X1 [K05758]
* 110314416: profilin-1-like [K05759]
* Pfn2 (110320000): profilin-2 isoform X1 [K05759]
* Pfn4 (110324882): profilin-4 [K05759]
* Pfn1 (110331523): profilin-1 [K05759]
* Pfn3 (110333988): profilin-3 [K05759]
* Pxn (110339109): LOW QUALITY PROTEIN: paxillin [K05760]
* Plcd4 (110322413): 1-phosphatidylinositol 4,5-bisphosphate phosphodiesterase delta-4 isoform X1 [K05857; EC 3.1.4.11]
* Plcd1 (110328624): 1-phosphatidylinositol 4,5-bisphosphate phosphodiesterase delta-1 isoform X1 [K05857; EC 3.1.4.11]
* Plcd3 (110331704): 1-phosphatidylinositol 4,5-bisphosphate phosphodiesterase delta-3 [K05857; EC 3.1.4.11]
* Plcb4 (110317815): 1-phosphatidylinositol 4,5-bisphosphate phosphodiesterase beta-4 [K05858; EC 3.1.4.11]
* Plcb2 (110318415): 1-phosphatidylinositol 4,5-bisphosphate phosphodiesterase beta-2 isoform X1 [K05858; EC 3.1.4.11]
* Plcb1 (110319646): 1-phosphatidylinositol 4,5-bisphosphate phosphodiesterase beta-1 isoform X1 [K05858; EC 3.1.4.11]
* Plcb3 (110336671): 1-phosphatidylinositol 4,5-bisphosphate phosphodiesterase beta-3 isoform X1 [K05858; EC 3.1.4.11]
* Plcg2 (110337392): 1-phosphatidylinositol 4,5-bisphosphate phosphodiesterase gamma-2 [K05859; EC 3.1.4.11]
* Plce1 (110320362): 1-phosphatidylinositol 4,5-bisphosphate phosphodiesterase epsilon-1 isoform X1 [K05860; EC 3.1.4.11]
* Plcz1 (110317052): 1-phosphatidylinositol 4,5-bisphosphate phosphodiesterase zeta-1 isoform X1 [K05861; EC 3.1.4.11]
* Vdac1 (110331342): voltage-dependent anion-selective channel protein 1 isoform X1 [K05862]
* Ppid (110320185): LOW QUALITY PROTEIN: peptidyl-prolyl cis-trans isomerase D [K05864; EC 5.2.1.8]
* Prkcd (110326026): protein kinase C delta type isoform X1 [K06068; EC 2.7.11.13]
* Cttn (110321720): src substrate cortactin isoform X1 [K06106]
* Hcls1 (110329411): hematopoietic lineage cell-specific protein [K06106]
* Cd44 (110317524): CD44 antigen isoform X1 [K06256]
* Tln2 (110328583): talin-2 [K06271]
* Tln1 (110338972): talin-1 isoform X1 [K06271]
* Ilk (110335784): integrin-linked protein kinase isoform X1 [K06272; EC 2.7.11.1]
* Itga5 (110334621): integrin alpha-5 isoform X1 [K06484]
* Mdm2 (110326473): E3 ubiquitin-protein ligase Mdm2 isoform X1 [K06643; EC 2.3.2.27]
* 110313641: ubiquitin-conjugating enzyme E2 D2-like [K06689; EC 2.3.2.23]
* 110314009: ubiquitin-conjugating enzyme E2 D4-like [K06689; EC 2.3.2.23]
* 110316544: ubiquitin-conjugating enzyme E2 D1-like [K06689; EC 2.3.2.23]
* Ube2d3 (110319790): LOW QUALITY PROTEIN: ubiquitin-conjugating enzyme E2 D3 [K06689; EC 2.3.2.23]
* Ube2d1 (110326564): ubiquitin-conjugating enzyme E2 D1 [K06689; EC 2.3.2.23]
* Ube2d4 (110330224): LOW QUALITY PROTEIN: ubiquitin-conjugating enzyme E2 D4 [K06689; EC 2.3.2.23]
* 110330589: ubiquitin-conjugating enzyme E2 D2B [K06689; EC 2.3.2.23]
* Ube2d2 (110332894): ubiquitin-conjugating enzyme E2 D2 [K06689; EC 2.3.2.23]
* Foxo1 (110319907): forkhead box protein O1 [K07201]
* Mtor (110323363): serine/threonine-protein kinase mTOR [K07203; EC 2.7.11.1]
* Rptor (110331504): regulatory-associated protein of mTOR isoform X1 [K07204]
* Ikbkb (110336182): inhibitor of nuclear factor kappa-B kinase subunit beta isoform X1 [K07209; EC 2.7.11.10]
* Ikbkg (110313464): NF-kappa-B essential modulator isoform X1 [K07210]
* Bcl10 (110320606): B-cell lymphoma/leukemia 10 isoform X1 [K07368]
* Malt1 (110333194): mucosa-associated lymphoid tissue lymphoma translocation protein 1 isoform X1 [K07369; EC 3.4.22.-]
* 110320355: ADP-ribosylation factor 1 [K07937]
* Arf1 (110331308): ADP-ribosylation factor 1 [K07937]
* 110331324: ADP-ribosylation factor 2 [K07937]
* Arf6 (110324554): ADP-ribosylation factor 6 [K07941]
* Pik3r4 (110327680): phosphoinositide 3-kinase regulatory subunit 4 [K08333; EC 2.7.11.1]
* Becn1 (110331121): beclin-1 isoform X1 [K08334]
* Atg12 (110333306): ubiquitin-like protein ATG12 [K08336]
* Atg5 (110326534): autophagy protein 5 isoform X1 [K08339]
* Capns1 (110320946): calpain, small subunit 1 [K08583]
* Nod1 (110317065): nucleotide-binding oligomerization domain-containing protein 1 [K08727]
* 110316223: cytochrome c [K08738]
* 110317786: cytochrome c [K08738]
* 110332378: cytochrome c-like [K08738]
* Gsk3a (110336376): glycogen synthase kinase-3 alpha [K08822; EC 2.7.11.26]
* Ripk2 (110338775): receptor-interacting serine/threonine-protein kinase 2 isoform X1 [K08846; EC 2.7.11.1]
* Foxo3 (110326428): forkhead box protein O3 [K09408]
* Traf5 (110322137): TNF receptor-associated factor 5 isoform X1 [K09849]
* Tlr4 (110323586): toll-like receptor 4 [K10160]
* Tlr5 (110322680): toll-like receptor 5 [K10168]
* Myl2 (110312960): myosin regulatory light chain 2, ventricular/cardiac muscle isoform [K10351]
* Map1lc3a (110318683): microtubule-associated proteins 1A/1B light chain 3A [K10435]
* Map1lc3b (110337490): microtubule-associated proteins 1A/1B light chain 3B isoform X1 [K10435]
* Ube2n (110326372): ubiquitin-conjugating enzyme E2 N [K10580; EC 2.3.2.23]
* 110328103: ubiquitin-conjugating enzyme E2 N-like [K10580; EC 2.3.2.23]
* Rbck1 (110317671): ranBP-type and C3HC4-type zinc finger-containing protein 1 isoform X1 [K10630; EC 2.3.2.31]
* Ube2v1 (110317662): ubiquitin-conjugating enzyme E2 variant 1 isoform X1 [K10704]
* 110323491: ubiquitin-conjugating enzyme E2 variant 2-like isoform X1 [K10704]
* 110328456: ubiquitin-conjugating enzyme E2 variant 2-like [K10704]
* Ube2v2 (110329828): ubiquitin-conjugating enzyme E2 variant 2 [K10704]
* 110320846: histone H3 [K11253]
* 110322701: histone H3 [K11253]
* 110329114: histone H3 [K11253]
* 110329627: histone H3 [K11253]
* H3-4 (110331312): histone H3 [K11253]
* 110331670: histone H3 [K11253]
* 110333318: histone H3 [K11253]
* 110333929: histone H3 [K11253]
* 110333933: histone H3 [K11253]
* 110333938: histone H3 [K11253]
* 110334103: histone H3 [K11253]
* 110334276: histone H3 [K11253]
* 110334292: histone H3 [K11253]
* 110335052: histone H3 [K11253]
* 110336365: histone H3 [K11253]
* Cbx3 (110316811): chromobox protein homolog 3 [K11586]
* 110325096: chromobox protein homolog 3 [K11586]
* Rnf31 (110325297): E3 ubiquitin-protein ligase RNF31 [K11974; EC 2.3.2.31]
* Foxo4 (110313550): forkhead box protein O4 isoform X1 [K12358]
* Elmo1 (110333604): engulfment and cell motility protein 1 [K12366]
* Ccl5 (110332476): C-C motif chemokine 5 [K12499]
* Sting1 (110333201): stimulator of interferon genes protein isoform X1 [K12654]
* Myl7 (110330683): myosin regulatory light chain 2, atrial isoform [K12754]
* Myl9 (110318312): myosin regulatory light polypeptide 9 isoform X1 [K12755]
* Myl10 (110312973): myosin regulatory light chain 10 isoform X1 [K12756]
* Myl12b (110335458): myosin regulatory light chain 12B isoform X1 [K12757]
* 110335459: myosin regulatory light chain 12 [K12757]
* Myl11 (110325851): myosin regulatory light chain 2, skeletal muscle isoform isoform X1 [K12758]
* Arhgef2 (110319838): rho guanine nucleotide exchange factor 2 isoform X1 [K12791]
* Tab3 (110313859): TGF-beta-activated kinase 1 and MAP3K7-binding protein 3 [K12793]
* 110333045: apoptosis-associated speck-like protein containing a CARD [K12799]
* Nlrp3 (110332320): NACHT, LRR and PYD domains-containing protein 3 isoform X1 [K12800]
* Nlrc4 (110335928): NLR family CARD domain-containing protein 4 [K12805]
* 110315554: baculoviral IAP repeat-containing protein 1a [K12807]
* Naip (110329293): baculoviral IAP repeat-containing protein 1 [K12807]
* 110329294: baculoviral IAP repeat-containing protein 1a-like [K12807]
* U2af1l4 (110327942): splicing factor U2AF 26 kDa subunit isoform X1 [K12836]
* U2af1 (110338099): splicing factor U2AF 35 kDa subunit isoform X1 [K12836]
* Dock1 (110337335): dedicator of cytokinesis protein 1 isoform X1 [K13708]
* Sqstm1 (110331598): sequestosome-1 isoform X1 [K14381]
* Bnip3 (110330336): BCL2/adenovirus E1B 19 kDa protein-interacting protein 3 [K15464]
* Akt1s1 (110324411): proline-rich AKT1 substrate 1 isoform X1 [K16184]
* Rragb (110313521): ras-related GTP-binding protein [K16185]
* Rraga (110323112): ras-related GTP-binding protein [K16185]
* Rragc (110322858): ras-related GTP-binding protein [K16186]
* Rragd (110338828): ras-related GTP-binding protein [K16186]
* Septin12 (110329324): septin-12 isoform X1 [K16938]
* Septin9 (110331379): septin-9 isoform X1 [K16938]
* Septin3 (110334765): neuronal-specific septin-3 isoform X1 [K16938]
* Septin6 (110313769): septin-6 [K16939]
* Septin11 (110330698): LOW QUALITY PROTEIN: septin-11 [K16939]
* Septin8 (110331453): septin-8 isoform X1 [K16939]
* Septin2 (110321233): septin-2 isoform X1 [K16942]
* Septin7 (110327314): septin-7 isoform X1 [K16944]
* Actr2 (110330537): actin-related protein 2 isoform X1 [K17260]
* Rock2 (110324181): rho-associated protein kinase 2 [K17388; EC 2.7.11.39]
* Cgas (110328585): cyclic GMP-AMP synthase [K17834; EC 2.7.7.86]
* Foxo6 (110323246): forkhead box protein O6 [K17847]
* Atg14 (110325448): beclin 1-associated autophagy-related key regulator [K17889]
* Atg16l1 (110322409): autophagy-related protein 16-1 isoform X1 [K17890]
* Wipi1 (110331591): WD repeat domain phosphoinositide-interacting protein 1 [K17908]
* Wipi2 (110339041): WD repeat domain phosphoinositide-interacting protein 2 isoform X1 [K17908]
* Tecpr1 (110339068): tectonin beta-propeller repeat-containing protein 1 [K17988]
* Prkce (110336160): protein kinase [K18050; EC 2.7.11.13]
* Prkcq (110333780): protein kinase [K18052; EC 2.7.11.13]
* Cyth2 (110317077): cytohesin-2 isoform X1 [K18441]
* Cyth1 (110331244): cytohesin-1 isoform X1 [K18441]
* Cyth4 (110334692): cytohesin-4 isoform X1 [K18441]
* Cyth3 (110339105): cytohesin-3 isoform X1 [K18441]
* Actr3b (110316188): actin-related protein 3B [K18584]
* Actr3 (110321226): actin-related protein 3 [K18584]
* Elmo2 (110319302): engulfment and cell motility protein 2 isoform X1 [K18985]
* Fnbp1 (110317593): formin-binding protein 1 isoform X1 [K20121]
* Fnbp1l (110319928): formin-binding protein 1-like [K20121]
* Sharpin (110334869): shank-associated RH domain-interacting protein [K20894]
* Calcoco2 (110315796): LOW QUALITY PROTEIN: calcium-binding and coiled-coil domain-containing protein 2 [K21348]
* Glmn (110330604): glomulin [K23345]
* Wasl (110316396): neural Wiskott-Aldrich syndrome protein isoform X1 [K23612]
* Tifa (110320662): TRAF-interacting protein with FHA domain-containing protein A [K23826]
* Tnip1 (110331411): TNFAIP3-interacting protein 1 [K23829]

Name of this pathway: Shigellosis - Mus pahari (shrew mouse)
KEGG pathway mpah05131
Class: Human Diseases > Infectious disease: bacterial
